L-lysine biosynthesis via DAP pathway in Tuber aestivum

Class: Amino-acid biosynthesis. Proteins placed by automatic annotation (unreviewed entries).

Sub-pathway: (S)-tetrahydrodipicolinate from L-aspartate
Step 2 of 4: aspartate-semialdehyde dehydrogenase (EC 1.2.1.11). Genes: GSTUAT00002841001 (A0A292Q268)
  L-aspartate 4-semialdehyde + phosphate + NADP(+) = 4-phospho-L-aspartate + NADPH + H(+) [RHEA:24284]
